# Parkinson disease - Aotus nancymaae (Ma's night monkey)
KEGG pathway anan05012
Organism: Aotus nancymaae (Ma's night monkey) (Eukaryotes > Animals > Mammals > Primates)
Projected from a reference pathway through KEGG orthologs, so not all of it need apply to this organism.
Class: Human Diseases > Neurodegenerative disease

[Interactions and regulation (reference wiring, genes placed by orthology)]
- UBA1/UBA7/105705564 [UBE1] binds UBB group (UBB, UBC, 105719658 [RP-S27Ae], 135276733 [RP-S27Ae]).
- PRKN has lost its interaction with UBE2L3 group (UBE2L3, UBE2L5, UBE2L6, 105713852 [UBE2L3]), the complex of PSMA6 group (PSMA6, PSMA4, PSMA7, PSMA8, PSMA5, PSMA1, PSMA3, PSMB6, PSMB7, PSMB3, PSMB2, PSMB5, PSMB1, PSMB4, 105722277 [PSMA6], 105710935 [PSMA7], 105728767 [PSMA1], 110569266 [PSMB2], 135270152 [PSMB5]) + PSMC2 group (PSMC2, PSMC4, PSMC6, PSMC3, PSMC5, PSMD2, PSMD1, PSMD3, PSMD9, PSMD12, PSMD11, PSMD6, PSMD7, PSMD13, PSMD4, PSMD14, PSMD8, ADRM1, SEM1, 105728210 [RPN13]), SNCA, GPR37, SEPTIN5 and SNCAIP.
- UBE2L3 group binds UBB group.
- UBB group binds UBB group.
- SNCA inhibits the complex of PSMA6 group + PSMC2 group.
- SNCA inhibits HSPA5.
- HSPA5 inhibits ATF6, ERN1 and EIF2AK3.
- ATF6 induces expression of DDIT3.
- EIF2AK3 activates EIF2S1.
- EIF2S1 activates ATF4.
- ATF4 induces expression of DDIT3.
- ERN1 activates XBP1.
- Adenosine activates ADORA2A.
- ADORA2A activates GNAL/105727565 [GNAS]/105727567 [GNAS].
- GNAL/105727565 [GNAS]/105727567 [GNAS] activates ADCY5.
- ADCY5 activates 3',5'-Cyclic AMP.
- 3',5'-Cyclic AMP activates PRKACB group (PRKACB, PRKACG, PRKACA, 105718960 [PKA], 105731947 [PKA]).
- Calcium cation activates CALML3 group (CALML3, CALML5, CALM3, CALML4, CALM1, CALML6, CALM2).
- CALML3 group activates CAMK2B group (CAMK2B, CAMK2A, CAMK2G, CAMK2D, 105726635 [CAMK2]).
- CAMK2B group activates MAPT by phosphorylation.
- PRKN activates PLCG1.
- PLCG1 activates D-myo-Inositol 1,4,5-trisphosphate and Diacylglycerol.
- D-myo-Inositol 1,4,5-trisphosphate activates ITPR1/ITPR2/ITPR3.
- ITPR1/ITPR2/ITPR3 activates Calcium cation.
- PRKN has lost its interaction with MAOA/MAOB.
- SNCA has lost its interaction with TH.
- Dopamine has lost its interaction with DRD2 and DRD1.
- DRD2 has lost its interaction with GNAI1/GNAI2/GNAI3.
- GNAI1/GNAI2/GNAI3 has lost its interaction with ADCY5.
- DRD1 has lost its interaction with GNAL/105727565 [GNAS]/105727567 [GNAS].
- GNAL/105727565 [GNAS]/105727567 [GNAS] has lost its interaction with ADCY5.
- ADCY5 has lost its interaction with 3',5'-Cyclic AMP.
- 3',5'-Cyclic AMP has lost its interaction with PRKACB group.
- SNCA inhibits SLC18A1/SLC18A2.
- Rotenone inhibits ND1 group (ND1, ND2, ND3, ND4, ND4L, ND5, ND6, NDUFV1, NDUFV2, NDUFV3, NDUFA1, NDUFA2, NDUFA3, COXFA4, NDUFA7, NDUFA8, NDUFA9, NDUFA10, NDUFAB1, NDUFA11, NDUFA12, NDUFA13, NDUFB1, NDUFB2, NDUFB4, NDUFB5, NDUFB6, NDUFB7, NDUFB9, NDUFB10, NDUFB11, NDUFS1, NDUFS2, NDUFS3, NDUFS4, NDUFS6, NDUFS7, NDUFS8, NDUFC1, NDUFC2, 110568991 [NDUFA1], 105722682 [NDUFA2], 110568308 [NDUFA3], 105715306 [NDUFA7], 105726714 [NDUFAB1], 105711098 [NDUFB2], 105718780 [NDUFB8], 105715458 [NDUFC2]).
- Manganese inhibits SDHA group (SDHA, SDHB, SDHC, SDHD).
- 1-Methyl-4-phenylpyridinium inhibits ND1 group.
- PINK1 inhibits ND1 group.
- SNCA inhibits ND1 group.
- Calcium cation activates VDAC1 group (VDAC1, SLC25A6, SLC25A4, SLC25A31, SLC25A5, PPIF, VDAC2, VDAC3, 105715904 [VDAC1]).
- VDAC1 group activates 105708290 [CYC] group (105708290 [CYC], 105717753 [CYC], 105718311 [CYC], 105726165 [CYC], 105727063 [CYC], 105732154 [CYC], 135270409 [CYC], 135271980 [CYC]).
- 105708290 [CYC] group activates CASP9.
- CASP9 activates CASP3.
- PINK1 has lost its interaction with HTRA2.
- HTRA2 inhibits 105708290 [CYC] group.
- APAF1 activates CASP9.
- Maneb inhibits CYTB group (CYTB, 105714482 [UQCRFS1], 105731524 [CYC1], 105727662 [QCR1], 105705476 [QCR2], 105705029 [QCR6], 110568351 [QCR7], 105710684 [QCR8], 105725803 [QCR9], 105706155 [QCR10]).
- PINK1 has lost its interaction with PRKN.
- PRKN has lost its interaction with MFN1/MFN2.
- PARK7/105715048 [PARK7] has lost its interaction with BCL2L1.
- BCL2L1 has lost its interaction with BAX.
- BAX activates 105708290 [CYC] group.
- PRKN has lost its interaction with BAX.
- SNCA inhibits KIF5B group (KIF5B, KIF5C, KIF5A, KLC3, KLC4, KLC2, KLC1).
- TUBA8 binds TUBB4B/TUBB1/105719975 [TUBB].
- Reactive oxygen species inhibits KEAP1.
- KEAP1 inhibits NFE2L2.
- DAXX has lost its interaction with PARK7/105715048 [PARK7] and TP53.
- PARK7/105715048 [PARK7] has lost its interaction with the complex of DAXX + MAP3K5, NFE2L2 and TP53.
- TP53 induces expression of DUSP1.
- The complex of DAXX + MAP3K5 activates MAPK10/MAPK8/MAPK9.

[Genes]
- SDHA (105707686): succinate dehydrogenase (ubiquinone) flavoprotein subunit [K00234; EC 1.3.5.1]
- SDHB (105708497): succinate dehydrogenase (ubiquinone) iron-sulfur subunit [K00235; EC 1.3.5.1]
- SDHC (105715311): succinate dehydrogenase (ubiquinone) cytochrome b560 subunit [K00236]
- SDHD (105729614): succinate dehydrogenase (ubiquinone) membrane anchor subunit [K00237]
- MAOA (105714241): amine oxidase [flavin-containing] A [K00274; EC 1.4.3.4]
- MAOB (105714277): amine oxidase [flavin-containing] B isoform X1 [K00274; EC 1.4.3.4]
- 105714482: cytochrome b-c1 complex subunit Rieske, mitochondrial [K00411; EC 7.1.1.8]
- CYTB (13230278): ubiquinol-cytochrome c reductase cytochrome b subunit [K00412]
- 105731524: ubiquinol-cytochrome c reductase cytochrome c1 subunit [K00413]
- 105727662: ubiquinol-cytochrome c reductase core subunit 1 [K00414]
- 105705476: cytochrome b-c1 complex subunit 2, mitochondrial [K00415]
- 105705029: ubiquinol-cytochrome c reductase subunit 6 [K00416]
- 110568351: cytochrome b-c1 complex subunit 7-like [K00417]
- 105710684: ubiquinol-cytochrome c reductase subunit 8 [K00418]
- 105725803: ubiquinol-cytochrome c reductase subunit 9 [K00419]
- 105706155: ubiquinol-cytochrome c reductase subunit 10 [K00420]
- TH (105719891): tyrosine 3-monooxygenase [K00501; EC 1.14.16.2]
- PLCG1 (105719128): 1-phosphatidylinositol 4,5-bisphosphate phosphodiesterase gamma-1 [K01116; EC 3.1.4.11]
- APAF1 (105728869): apoptotic protease-activating factor [K02084]
- ATP8 (13230270): F-type H+-transporting ATPase subunit 8 [K02125]
- ATP6 (13230271): F-type H+-transporting ATPase subunit a [K02126]
- ATP5PB (105727937): F-type H+-transporting ATPase subunit b [K02127]
- 105727537: LOW QUALITY PROTEIN: ATP synthase F(0) complex subunit C1, mitochondrial-like [K02128]
- ATP5MC3 (105730600): ATP synthase F(0) complex subunit C3, mitochondrial [K02128]
- ATP5PF (105732668): F-type H+-transporting ATPase subunit 6 [K02131]
- ATP5F1A (105708988): F-type H+-transporting ATPase subunit alpha [K02132]
- ATP5F1B (105715964): F-type H+-transporting ATPase subunit beta [K02133; EC 7.1.2.2]
- ATP5F1D (105705963): F-type H+-transporting ATPase subunit delta [K02134]
- ATP5F1E (105727569): F-type H+-transporting ATPase subunit epsilon [K02135]
- ATP5F1C (105710878): F-type H+-transporting ATPase subunit gamma [K02136]
- ATP5PO (105712818): F-type H+-transporting ATPase subunit O [K02137]
- ATP5PD (105718138): ATP synthase subunit d, mitochondrial [K02138]
- 135276359: ATP synthase subunit d, mitochondrial-like [K02138]
- BAX (105724093): (RefSeq) apoptosis regulator BAX isoform X1 [K02159]
- CALML3 (105710857): calmodulin-like protein 3 [K02183]
- CALML5 (105710863): calmodulin-like protein 5 [K02183]
- CALM3 (105713083): calmodulin-3 [K02183]
- CALML4 (105716601): LOW QUALITY PROTEIN: calmodulin-like protein 4 [K02183]
- CALM1 (105717755): calmodulin-1 [K02183]
- CALML6 (105727773): calmodulin-like protein 6 isoform X1 [K02183]
- CALM2 (105731825): calmodulin-2 [K02183]
- CASP3 (105731015): caspase 3 [K02187; EC 3.4.22.56]
- COX1 (13230268): cytochrome c oxidase subunit 1 [K02256; EC 7.1.1.9]
- COX3 (13230272): cytochrome c oxidase subunit 3 [K02262]
- 105706430: cytochrome c oxidase subunit 5b [K02265]
- 135277983: cytochrome c oxidase subunit 7A2, mitochondrial-like [K02270]
- 110567955: cytochrome c oxidase subunit 7C, mitochondrial-like [K02272]
- 110568535: cytochrome c oxidase subunit 7C, mitochondrial-like [K02272]
- 110568740: cytochrome c oxidase subunit 7C, mitochondrial-like [K02272]
- 110569136: cytochrome c oxidase subunit 7C, mitochondrial-like [K02272]
- DAXX (105723563): death-associated protein 6 [K02308]
- PSMA1 (105720232): 20S proteasome subunit alpha 6 [K02725; EC 3.4.25.1]
- 105728767: 20S proteasome subunit alpha 6 [K02725; EC 3.4.25.1]
- PSMA3 (105716437): 20S proteasome subunit alpha 7 [K02727; EC 3.4.25.1]
- PSMA4 (105720872): 20S proteasome subunit alpha 3 [K02728; EC 3.4.25.1]
- PSMA5 (105727896): 20S proteasome subunit alpha 5 [K02729; EC 3.4.25.1]
- 105722277: 20S proteasome subunit alpha 1 [K02730; EC 3.4.25.1]
- PSMA6 (105728536): 20S proteasome subunit alpha 1 [K02730; EC 3.4.25.1]
- PSMA7 (105708804): (RefSeq) proteasome subunit alpha type-7 [K02731; EC 3.4.25.1]
- 105710935: proteasome subunit alpha type-7-like [K02731; EC 3.4.25.1]
- PSMA8 (105713475): (RefSeq) proteasome subunit alpha-type 8 isoform X1 [K02731; EC 3.4.25.1]
- PSMB1 (105726457): 20S proteasome subunit beta 6 [K02732; EC 3.4.25.1]
- PSMB2 (105708476): 20S proteasome subunit beta 4 [K02734; EC 3.4.25.1]
- 110569266: 20S proteasome subunit beta 4 [K02734; EC 3.4.25.1]
- PSMB3 (105717004): 20S proteasome subunit beta 3 [K02735; EC 3.4.25.1]
- PSMB4 (105724175): 20S proteasome subunit beta 7 [K02736; EC 3.4.25.1]
- PSMB5 (105727123): 20S proteasome subunit beta 5 [K02737; EC 3.4.25.1]
- 135270152: 20S proteasome subunit beta 5 [K02737; EC 3.4.25.1]
- PSMB6 (105722842): 20S proteasome subunit beta 1 [K02738; EC 3.4.25.1]
- PSMB7 (105721216): 20S proteasome subunit beta 2 [K02739; EC 3.4.25.1]
- 105719658: ubiquitin-ribosomal protein eS31 fusion protein-like [K02977]
- 135276733: ubiquitin-ribosomal protein eS31 fusion protein-like [K02977]
- PSMD2 (105720775): 26S proteasome regulatory subunit N1 [K03028]
- PSMD4 (135272278): 26S proteasome regulatory subunit N10 [K03029]
- PSMD14 (105708870): 26S proteasome regulatory subunit N11 [K03030]
- PSMD8 (105706081): 26S proteasome regulatory subunit N12 [K03031]
- PSMD1 (105704733): 26S proteasome regulatory subunit N2 [K03032]
- PSMD3 (105717035): 26S proteasome regulatory subunit N3 [K03033]
- PSMD12 (105718215): 26S proteasome regulatory subunit N5 [K03035]
- PSMD11 (105715063): 26S proteasome regulatory subunit N6 [K03036]
- PSMD6 (105728969): 26S proteasome regulatory subunit N7 [K03037]
- PSMD7 (105706857): 26S proteasome regulatory subunit N8 [K03038]
- PSMD13 (105719839): 26S proteasome regulatory subunit N9 [K03039]
- PSMC2 (105720169): 26S proteasome regulatory subunit T1 [K03061]
- PSMC4 (105723409): 26S proteasome regulatory subunit T3 [K03063]
- PSMC6 (105716417): 26S proteasome regulatory subunit T4 [K03064]
- PSMC3 (105717351): 26S proteasome regulatory subunit T5 [K03065]
- PSMC5 (105711219): 26S proteasome regulatory subunit T6 [K03066]
- 105705564: ubiquitin-activating enzyme E1 [K03178; EC 6.2.1.45]
- UBA1 (105734538): ubiquitin-activating enzyme E1 [K03178; EC 6.2.1.45]
- EIF2S1 (105707193): (RefSeq) eukaryotic translation initiation factor 2 subunit 1 [K03237]
- ND1 (13230279): NADH-ubiquinone oxidoreductase chain 1 [K03878; EC 7.1.1.2]
- ND2 (13230267): NADH-ubiquinone oxidoreductase chain 2 [K03879; EC 7.1.1.2]
- ND3 (13230273): NADH-ubiquinone oxidoreductase chain 3 [K03880; EC 7.1.1.2]
- ND4 (13230275): NADH-ubiquinone oxidoreductase chain 4 [K03881; EC 7.1.1.2]
- ND4L (13230274): NADH-ubiquinone oxidoreductase chain 4L [K03882; EC 7.1.1.2]
- ND5 (13230276): NADH-ubiquinone oxidoreductase chain 5 [K03883; EC 7.1.1.2]
- ND6 (13230277): NADH-ubiquinone oxidoreductase chain 6 [K03884; EC 7.1.1.2]
- NDUFS1 (105712845): NADH dehydrogenase (ubiquinone) Fe-S protein 1 [K03934; EC 7.1.1.2]
- NDUFS2 (105715319): NADH dehydrogenase (ubiquinone) Fe-S protein 2 [K03935; EC 7.1.1.2]
- NDUFS3 (105717357): NADH dehydrogenase (ubiquinone) Fe-S protein 3 [K03936; EC 7.1.1.2]
- NDUFS4 (105715279): NADH dehydrogenase (ubiquinone) Fe-S protein 4 [K03937]
- NDUFS6 (105733058): NADH dehydrogenase (ubiquinone) Fe-S protein 6 [K03939]
- NDUFS7 (105705995): NADH dehydrogenase (ubiquinone) Fe-S protein 7 [K03940; EC 7.1.1.2]
- NDUFS8 (105717665): NADH dehydrogenase (ubiquinone) Fe-S protein 8 [K03941; EC 7.1.1.2]
- NDUFV1 (105717626): NADH dehydrogenase (ubiquinone) flavoprotein 1 [K03942; EC 7.1.1.2]
- NDUFV2 (105713201): NADH dehydrogenase (ubiquinone) flavoprotein 2 [K03943; EC 7.1.1.2]
- NDUFV3 (105711996): NADH dehydrogenase (ubiquinone) flavoprotein 3 [K03944]
- NDUFA1 (105733324): NADH dehydrogenase (ubiquinone) 1 alpha subcomplex subunit 1 [K03945]
- 110568991: NADH dehydrogenase (ubiquinone) 1 alpha subcomplex subunit 1 [K03945]
- 105722682: NADH dehydrogenase (ubiquinone) 1 alpha subcomplex subunit 2 [K03946]
- NDUFA2 (105728415): NADH dehydrogenase (ubiquinone) 1 alpha subcomplex subunit 2 [K03946]
- NDUFA3 (105732520): NADH dehydrogenase (ubiquinone) 1 alpha subcomplex subunit 3 [K03947]
- 110568308: NADH dehydrogenase (ubiquinone) 1 alpha subcomplex subunit 3 [K03947]
- COXFA4 (105716168): cytochrome c oxidase subunit NDUFA4 [K03948]
- NDUFA7 (105706101): NADH dehydrogenase (ubiquinone) 1 alpha subcomplex subunit 7 [K03951]
- 105715306: NADH dehydrogenase (ubiquinone) 1 alpha subcomplex subunit 7 [K03951]
- NDUFA8 (105721237): NADH dehydrogenase (ubiquinone) 1 alpha subcomplex subunit 8 [K03952]
- NDUFA9 (105727533): NADH dehydrogenase (ubiquinone) 1 alpha subcomplex subunit 9 [K03953]
- NDUFA10 (105725848): NADH dehydrogenase (ubiquinone) 1 alpha subcomplex subunit 10 [K03954]
- NDUFAB1 (105725604): NADH dehydrogenase (ubiquinone) 1 alpha/beta subcomplex 1, acyl-carrier protein [K03955]
- 105726714: NADH dehydrogenase (ubiquinone) 1 alpha/beta subcomplex 1, acyl-carrier protein [K03955]
- NDUFA11 (105706020): NADH dehydrogenase (ubiquinone) 1 alpha subcomplex subunit 11 [K03956]
- NDUFB1 (105717774): NADH dehydrogenase (ubiquinone) 1 beta subcomplex subunit 1 [K03957]
- 105711098: NADH dehydrogenase (ubiquinone) 1 beta subcomplex subunit 2 [K03958]
- NDUFB2 (105713648): NADH dehydrogenase (ubiquinone) 1 beta subcomplex subunit 2 [K03958]
- NDUFB4 (105725009): NADH dehydrogenase (ubiquinone) 1 beta subcomplex subunit 4 [K03960]
- NDUFB5 (105730827): NADH dehydrogenase (ubiquinone) 1 beta subcomplex subunit 5 [K03961]
- NDUFB6 (105718781): NADH dehydrogenase (ubiquinone) 1 beta subcomplex subunit 6 [K03962]
- NDUFB7 (105720979): NADH dehydrogenase (ubiquinone) 1 beta subcomplex subunit 7 [K03963]
- 105718780: NADH dehydrogenase [ubiquinone] 1 beta subcomplex subunit 8, mitochondrial-like [K03964]
- NDUFB9 (105716805): NADH dehydrogenase (ubiquinone) 1 beta subcomplex subunit 9 [K03965]
- NDUFB10 (105709783): NADH dehydrogenase (ubiquinone) 1 beta subcomplex subunit 10 [K03966]
- NDUFC1 (105710739): NADH dehydrogenase (ubiquinone) 1 subunit C1 [K03967]
- 105715458: NADH dehydrogenase (ubiquinone) 1 subunit C2 [K03968]
- NDUFC2 (110568463): NADH dehydrogenase (ubiquinone) 1 subunit C2 [K03968]
- DRD1 (105726800): dopamine receptor D1 [K04144]
- DRD2 (105729718): dopamine receptor D2 [K04145]
- GPR37 (105732047): prosaposin receptor [K04243]
- ADORA2A (105718468): adenosine receptor A2a [K04266]
- PRKACB (105710314): cAMP-dependent protein kinase catalytic subunit beta isoform X1 [K04345; EC 2.7.11.11]
- PRKACG (105718555): LOW QUALITY PROTEIN: cAMP-dependent protein kinase catalytic subunit gamma [K04345; EC 2.7.11.11]
- 105718960: protein kinase A [K04345; EC 2.7.11.11]
- PRKACA (105720944): cAMP-dependent protein kinase catalytic subunit alpha isoform X1 [K04345; EC 2.7.11.11]
- 105731947: protein kinase A [K04345; EC 2.7.11.11]
- ATF4 (105721811): cyclic AMP-dependent transcription factor ATF-4 [K04374]
- MAPT (105711196): (RefSeq) microtubule-associated protein tau isoform X1 [K04380]
- CASP9 (105708378): caspase 9 [K04399; EC 3.4.22.62]
- MAP3K5 (105732372): mitogen-activated protein kinase kinase kinase 5 [K04426; EC 2.7.11.25]
- MAPK10 (105707006): mitogen-activated protein kinase 10 isoform X1 [K04440; EC 2.7.11.24]
- MAPK8 (105709180): mitogen-activated protein kinase 8 isoform X1 [K04440; EC 2.7.11.24]
- MAPK9 (105716715): mitogen-activated protein kinase 9 isoform X1 [K04440; EC 2.7.11.24]
- TP53 (105720742): tumor protein p53 [K04451]
- DDIT3 (105729093): DNA damage-inducible transcript 3 [K04452]
- CAMK2B (105708081): calcium/calmodulin-dependent protein kinase type II subunit beta isoform X1 [K04515; EC 2.7.11.17]
- CAMK2A (105716406): calcium/calmodulin-dependent protein kinase type II subunit alpha isoform X2 [K04515; EC 2.7.11.17]
- CAMK2G (105722581): calcium/calmodulin-dependent protein kinase type II subunit gamma isoform X1 [K04515; EC 2.7.11.17]
- 105726635: calcium/calmodulin-dependent protein kinase (CaM kinase) II [K04515; EC 2.7.11.17]
- CAMK2D (105731929): calcium/calmodulin-dependent protein kinase type II subunit delta isoform X1 [K04515; EC 2.7.11.17]
- SNCA (105707038): (RefSeq) alpha-synuclein [K04528]
- 105713852: ubiquitin-conjugating enzyme E2 L3 [K04552; EC 2.3.2.23]
- UBE2L3 (105726914): ubiquitin-conjugating enzyme E2 L3 [K04552; EC 2.3.2.23]
- UBE2L5 (105732109): ubiquitin-conjugating enzyme E2 L3 [K04552; EC 2.3.2.23]
- UBE2L6 (105733831): ubiquitin/ISG15-conjugating enzyme E2 L6 [K04553; EC 2.3.2.23]
- UBE2J2 (105727798): ubiquitin-conjugating enzyme E2 J2 [K04554; EC 2.3.2.23]
- UBE2G2 (105711624): ubiquitin-conjugating enzyme E2 G2 [K04555; EC 2.3.2.23]
- PRKN (105717673): (RefSeq) E3 ubiquitin-protein ligase parkin isoform X1 [K04556; EC 2.3.2.31]
- SEPTIN5 (105718479): (RefSeq) septin-5 isoform X2 [K04557]
- SNCAIP (105714432): synphilin-1 [K04558]
- SOD1 (105713052): superoxide dismutase, Cu-Zn family [K04565; EC 1.15.1.1]
- BCL2L1 (105719260): (RefSeq) bcl-2-like protein 1 isoform X1 [K04570]
- GNAI1 (105726943): guanine nucleotide-binding protein G(i) subunit alpha [K04630]
- GNAI2 (105727720): guanine nucleotide-binding protein G(i) subunit alpha [K04630]
- GNAI3 (105727858): guanine nucleotide-binding protein G(i) subunit alpha [K04630]
- 105727565: guanine nucleotide-binding protein G(s) subunit alpha [K04632]
- 105727567: guanine nucleotide-binding protein G(s) subunit alpha [K04632]
- GNAL (105729374): guanine nucleotide-binding protein G(olf) subunit alpha [K04633]
- ITPR1 (105730754): inositol 1,4,5-trisphosphate receptor type 1 [K04958]
- ITPR2 (105720568): inositol 1,4,5-trisphosphate receptor type 2 isoform X1 [K04959]
- ITPR3 (105723551): inositol 1,4,5-trisphosphate receptor type 3 [K04960]
- RYR3 (105729095): ryanodine receptor 3 [K04963]
- SLC6A3 (105732957): (RefSeq) sodium-dependent dopamine transporter [K05036]
- UCHL1 (105732748): ubiquitin carboxyl-terminal hydrolase L1 [K05611; EC 3.4.19.12]
- 135268904: ubiquitin carboxyl-terminal hydrolase L1 [K05611; EC 3.4.19.12]
- NFE2L2 (105730605): nuclear factor erythroid 2-related factor 2 [K05638]
- 105715048: protein DJ-1 [K05687; EC 3.5.1.124]
- PARK7 (105731776): protein DJ-1 [K05687; EC 3.5.1.124]
- PINK1 (105708355): (RefSeq) serine/threonine-protein kinase PINK1, mitochondrial [K05688; EC 2.7.11.1]
- VDAC1 (105709659): voltage-dependent anion channel protein 1 [K05862]
- 105715904: voltage-dependent anion channel protein 1 [K05862]
- SLC25A6 (105711955): (RefSeq) ADP\/ATP translocase 3 [K05863]
- SLC25A4 (105717585): (RefSeq) ADP\/ATP translocase 1 [K05863]
- SLC25A31 (105731354): (RefSeq) ADP\/ATP translocase 4 isoform X1 [K05863]
- SLC25A5 (105733437): (RefSeq) ADP\/ATP translocase 2 [K05863]
- MFN2 (105731691): (RefSeq) mitofusin-2 [K06030; EC 3.6.5.-]
- ADRM1 (105708903): 26S proteasome regulatory subunit N13 [K06691]
- 105728210: 26S proteasome regulatory subunit N13 [K06691]
- PSMD9 (105734187): 26S proteasome regulatory subunit N4 [K06693]
- TUBA8 (105718514): tubulin alpha-8 chain isoform X1 [K07374]
- TUBB4B (105712218): tubulin beta-4B chain [K07375]
- 105719975: tubulin beta chain-like [K07375]
- TUBB1 (105727568): tubulin beta-1 chain [K07375]
- ADCY5 (105733651): adenylate cyclase type 5 isoform X2 [K08045; EC 4.6.1.1]
- SLC18A1 (105705449): (RefSeq) chromaffin granule amine transporter [K08155]
- SLC18A2 (105714148): (RefSeq) synaptic vesicular amine transporter [K08155]
- HTRA2 (105717145): HtrA serine peptidase 2 [K08669; EC 3.4.21.108]
- 105708290: cytochrome c, somatic-like [K08738]
- 105717753: cytochrome c [K08738]
- 105718311: cytochrome c, somatic-like [K08738]
- 105726165: cytochrome c-like [K08738]
- 105727063: cytochrome c, somatic-like [K08738]
- 105732154: cytochrome c-like [K08738]
- 135270409: cytochrome c-like [K08738]
- 135271980: cytochrome c [K08738]
- UBC (105713435): ubiquitin B/C [K08770]
- UBB (105732824): ubiquitin B/C [K08770]
- LRRK2 (105726225): (RefSeq) leucine-rich repeat serine/threonine-protein kinase 2 [K08844; EC 2.7.11.1]
- ERN1 (105718231): serine/threonine-protein kinase/endoribonuclease IRE1 [K08852; EC 2.7.11.1, 3.1.26.-]
- EIF2AK3 (105731225): eukaryotic translation initiation factor 2-alpha kinase 3 [K08860; EC 2.7.11.1]
- XBP1 (105725788): (RefSeq) LOW QUALITY PROTEIN: X-box-binding protein 1 [K09027]
- ATF6 (105728505): cyclic AMP-dependent transcription factor ATF-6 alpha [K09054]
- HSPA5 (105721200): (RefSeq) endoplasmic reticulum chaperone BiP [K09490; EC 5.6.1.10]
- PPIF (105726724): peptidyl-prolyl isomerase F (cyclophilin D) [K09565; EC 5.2.1.8]
- KIF5B (105712558): (RefSeq) kinesin-1 heavy chain [K10396; EC 5.6.1.3]
- KIF5C (105720483): (RefSeq) kinesin heavy chain [K10396; EC 5.6.1.3]
- KIF5A (105729100): (RefSeq) kinesin heavy chain isoform X1 [K10396; EC 5.6.1.3]
- KLC3 (105713026): kinesin light chain [K10407]
- KLC4 (105714648): kinesin light chain [K10407]
- KLC2 (105724394): kinesin light chain [K10407]
- KLC1 (105730151): kinesin light chain [K10407]
- KEAP1 (105705979): kelch-like protein 19 [K10456]
- UBE2G1 (105714413): ubiquitin-conjugating enzyme E2 G1 [K10575; EC 2.3.2.23]
- UBE2J1 (105711476): ubiquitin-conjugating enzyme E2 J1 [K10578; EC 2.3.2.23]
- UBA7 (105727706): ubiquitin-activating enzyme E1-like [K10698; EC 6.2.1.45]
- SEM1 (105716190): (RefSeq) 26S proteasome complex subunit SEM1 [K10881]
- NDUFB11 (105734546): NADH dehydrogenase (ubiquinone) 1 beta subcomplex subunit 11 [K11351]
- NDUFA12 (105728880): NADH dehydrogenase (ubiquinone) 1 alpha subcomplex subunit 12 [K11352]
- NDUFA13 (105710946): NADH dehydrogenase (ubiquinone) 1 alpha subcomplex subunit 13 [K11353]
- SLC39A3 (105706119): (RefSeq) zinc transporter ZIP3 [K14709]
- 105716833: zinc transporter ZIP1-like isoform X1 [K14709]
- SLC39A2 (105726435): (RefSeq) zinc transporter ZIP2 [K14709]
- SLC39A1 (105733623): (RefSeq) zinc transporter ZIP1 [K14709]
- SLC39A4 (105731509): (RefSeq) zinc transporter ZIP4 [K14710]
- SLC39A5 (105715946): (RefSeq) zinc transporter ZIP5 isoform X1 [K14711]
- SLC39A6 (105708996): (RefSeq) zinc transporter ZIP6 isoform X1 [K14712]
- SLC39A7 (105723576): (RefSeq) zinc transporter SLC39A7 isoform X1 [K14713]
- SLC39A8 (105706301): (RefSeq) metal cation symporter ZIP8 [K14714]
- SLC39A9 (105707235): (RefSeq) zinc transporter ZIP9 isoform X1 [K14715]
- SLC39A10 (105718396): (RefSeq) zinc transporter ZIP10 [K14716]
- SLC39A11 (105718169): (RefSeq) zinc transporter ZIP11 isoform X1 [K14717]
- SLC39A12 (105726135): (RefSeq) zinc transporter ZIP12 isoform X1 [K14718]
- SLC39A13 (105717350): (RefSeq) zinc transporter ZIP13 [K14719]
- SLC39A14 (105705307): (RefSeq) metal cation symporter ZIP14 isoform X1 [K14720]
- VDAC2 (105716126): voltage-dependent anion channel protein 2 [K15040]
- VDAC3 (105733534): voltage-dependent anion channel protein 3 [K15041]
- MCU (105722627): (RefSeq) calcium uniporter protein, mitochondrial isoform X1 [K20858]
- DUSP1 (105723244): dual specificity protein phosphatase 1 [K21278; EC 3.1.3.16, 3.1.3.48]
- MFN1 (105730818): mitofusin 1 [K21356; EC 3.6.5.-]
- SLC11A2 (105709483): (RefSeq) natural resistance-associated macrophage protein 2 isoform X1 [K21398]
